A KEGG organism pathway
Organism: Ixodes scapularis (black-legged tick) (Eukaryotes > Animals > other Arthropods > Chelicerates)
Genes are placed on KEGG's reference pathway by orthology. The organism may not use every step.

## Reaction sequence 1 (genes listed for only part of it)
(1) L-Methionine => S-Adenosyl-L-methionine. Orthophosphate + Diphosphate + S-Adenosyl-L-methionine <=> ATP + L-Methionine + H2O (R00177, EC 2.5.1.6). Catalysed by S-adenosylmethionine synthetase: Sam-S (8029923), 8041891.
(2) S-Adenosyl-L-methionine => S-Adenosyl-L-homocysteine. Reaction R04858. No gene is listed for this step.
(3) S-Adenosyl-L-homocysteine => L-Homocysteine. S-Adenosyl-L-homocysteine + H2O <=> Adenosine + L-Homocysteine (R00192, EC 3.13.2.1). Catalysed by adenosylhomocysteinase: Ahcy (8024680).
(4) L-Serine + L-Homocysteine => L-Cystathionine. Reaction R01290. No gene is listed for this step.

## Further reactions
* S-Adenosyl-L-methionine => S-Adenosylmethioninamine. S-Adenosyl-L-methionine + H+ <=> S-Adenosylmethioninamine + CO2 (R00178, EC 4.1.1.50). Catalysed by S-adenosylmethionine decarboxylase: SamDC (8051193).
* S-Adenosylmethioninamine => 5'-Methylthioadenosine. S-Adenosylmethioninamine + Putrescine <=> 5'-Methylthioadenosine + Spermidine (R01920, EC 2.5.1.16). Catalysed by spermidine synthase: SpdS (8053011).
* 4-Methylthio-2-oxobutanoic acid => L-Methionine. 4-Methylthio-2-oxobutanoic acid + L-Glutamate <=> L-Methionine + 2-Oxoglutarate (R07396, EC 2.6.1.5). Catalysed by tyrosine aminotransferase: Tat (8043208).
* S-Adenosyl-L-methionine => S-Adenosyl-L-homocysteine. S-Adenosyl-L-methionine + Glycine <=> S-Adenosyl-L-homocysteine + Sarcosine (R00367, EC 2.1.1.20). Catalysed by glycine N-methyltransferase: 8035074.
* S-Adenosylmethioninamine => 5'-Methylthioadenosine. S-Adenosylmethioninamine + Spermidine <=> 5'-Methylthioadenosine + Spermine (R02869, EC 2.5.1.22). Catalysed by spermine synthase: Sms (8030447).
* L-Homocysteine => L-Methionine. Betaine + L-Homocysteine <=> N,N-Dimethylglycine + L-Methionine (R02821, EC 2.1.1.5). Catalysed by betaine-homocysteine S-methyltransferase: 8023777.
* (S)-2-Aminobutanoate => gamma-L-Glutamyl-L-2-aminobutyrate. ATP + L-Glutamate + (S)-2-Aminobutanoate <=> ADP + Orthophosphate + gamma-L-Glutamyl-L-2-aminobutyrate (R10993, EC 6.3.2.2). Catalysed by glutamate---cysteine ligase catalytic subunit: Gclc (8050699).
* 3-Sulfino-L-alanine => 3-Sulfinylpyruvate. 3-Sulfino-L-alanine + 2-Oxoglutarate <=> 3-Sulfinylpyruvate + L-Glutamate (R02619, EC 2.6.1.1). Catalysed by aspartate aminotransferase, cytoplasmic: Got1 (8042981); aspartate aminotransferase, mitochondrial: Got2 (115312880).
* L-Cysteine <=> Mercaptopyruvate. L-Cysteine + 2-Oxoglutarate <=> Mercaptopyruvate + Glutamate (R00896, EC 2.6.1.1). Catalysed by aspartate aminotransferase, cytoplasmic: Got1; aspartate aminotransferase, mitochondrial: Got2.
* L-Cysteate <=> 3-Sulfopyruvate. L-Cysteate + 2-Oxoglutarate <=> 3-Sulfopyruvate + L-Glutamate (R02433, EC 2.6.1.1). Catalysed by aspartate aminotransferase, cytoplasmic: Got1; aspartate aminotransferase, mitochondrial: Got2.
* O-Phospho-L-serine <=> 3-Phosphonooxypyruvate. O-Phospho-L-serine + 2-Oxoglutarate <=> 3-Phosphonooxypyruvate + L-Glutamate (R04173, EC 2.6.1.52). Catalysed by phosphoserine aminotransferase: 8034035.
* 3-Phosphonooxypyruvate <=> 3-Phospho-D-glycerate. 3-Phospho-D-glycerate + NAD+ <=> 3-Phosphonooxypyruvate + NADH + H+ (R01513, EC 1.1.1.95). Catalysed by D-3-phosphoglycerate dehydrogenase / 2-oxoglutarate reductase: 8024121.
* (2R)-3-Sulfolactate <=> 3-Sulfopyruvate. (2R)-3-Sulfolactate + NAD+ <=> 3-Sulfopyruvate + NADH + H+ (R07136, EC 1.1.1.37). Catalysed by malate dehydrogenase: Mdh1 (8030281); malate dehydrogenase: Mdh2 (8028863).

Name of this pathway: Cysteine and methionine metabolism - Ixodes scapularis (black-legged tick)
KEGG pathway isc00270
Class: Metabolism > Amino acid metabolism
